Anaplerotic Reactions in Actinophytocola xinjiangensis CGMCC 4 4663
Subsystem of EMBL GEMs Actinophytocola xinjiangensis CGMCC 4 4663, a genome-scale metabolic model of Actinophytocola xinjiangensis CGMCC 4 4663. It holds 6 reactions and 6 genes.
The model file names no subsystems; reactions are grouped by the subsystem or pathway that their identifiers have in BiGG, VMH, KEGG or MetaCyc, so a group may be only a fragment of its pathway.

- Acetyl-CoA + Glyoxylate + H2O => Coenzyme A + H+ + L-Malate in the cytosol. Malate synthase (EC 2.3.3.9), encoded by WP_075135172.1.
- L-Malate + Nicotinamide adenine dinucleotide => CO2 + Nicotinamide adenine dinucleotide - reduced + Pyruvate in the cytosol. Malic enzyme (NAD) (EC 1.1.1.39), encoded by WP_075136714.1.
- L-Malate + Nicotinamide adenine dinucleotide phosphate => CO2 + Nicotinamide adenine dinucleotide phosphate - reduced + Pyruvate in the cytosol. Malic enzyme (NADP) (EC 1.1.1.40), encoded by WP_075134336.1 or WP_075136714.1.
- H2O + Diphosphate => H+ + 2 Phosphate in the cytosol. Inorganic diphosphatase (EC 3.6.1.1), encoded by WP_075133224.1 or WP_075135628.1.
- H2O + Inorganic triphosphate => H+ + Phosphate + Diphosphate in the cytosol. Inorganic triphosphatase (EC 3.6.1.25), encoded by WP_075133224.1.
- ATP + Oxaloacetate => ADP + CO2 + Phosphoenolpyruvate in the cytosol. Phosphoenolpyruvate carboxykinase (EC 4.1.1.49), encoded by WP_075138392.1.

Genes: WP_075135172.1, WP_075136714.1, WP_075134336.1, WP_075133224.1, WP_075135628.1, WP_075138392.1